Transport, Outer Membrane Porin in Niabella drilacis DSM 25811
Subsystem of EMBL GEMs Niabella drilacis DSM 25811, a genome-scale metabolic model of Niabella drilacis DSM 25811. It holds 77 reactions and 6 genes.
The model file names no subsystems; reactions are grouped by the subsystem or pathway that their identifiers have in BiGG, VMH, KEGG or MetaCyc, so a group may be only a fragment of its pathway.

1. 4-hydroxy-benzyl alcohol transport via diffusion (extracellular to periplasm) (4HBAtex)
   4-Hydroxy-benzyl alcohol [extracellular space] <=> 4-Hydroxy-benzyl alcohol [periplasm]
   Genes: WP_090388605.1 or WP_090391993.1

2. 5-Dehydro-D-gluconate transport via diffusion (extracellular to periplasm) (5DGLCNtex)
   5-Dehydro-D-gluconate [extracellular space] <=> 5-Dehydro-D-gluconate [periplasm]

3. Acetate transport via diffusion (extracellular to periplasm) (ACtex)
   Acetate [extracellular space] <=> Acetate [periplasm]
   Genes: WP_090388605.1 or WP_090391993.1

4. Alpha-ketoglutarate transport via diffusion (extracellular to periplasm) (AKGtex)
   2-Oxoglutarate [extracellular space] <=> 2-Oxoglutarate [periplasm]

5. L-arabinose transport via diffusion (extracellular to periplasm) (ARBtex)
   L-Arabinose [extracellular space] <=> L-Arabinose [periplasm]

6. Arsenite transport via diffusion (extracellular to periplasm) (ASO3tex)
   Arsenite [extracellular space] <=> Arsenite [periplasm]

7. L-aspartate transport via diffusion (extracellular to periplasm) (ASPtex)
   L-Aspartate [extracellular space] <=> L-Aspartate [periplasm]

8. Butyrate transport via diffusion (extracellular to periplasm) (BUTtex)
   Butyrate (n-C4:0) [extracellular space] <=> Butyrate (n-C4:0) [periplasm]
   Genes: WP_090388605.1 or WP_090391993.1

9. Calcium (Ca+2) transport via diffusion (extracellular to periplasm) (CA2tex), EC 3.6.3.8
   Calcium [extracellular space] <=> Calcium [periplasm]
   Genes: WP_090388605.1 or WP_090391993.1

10. Cadmium (Cd+2) transport via diffusion (extracellular to periplasm) (CD2tex)
   Cadmium [extracellular space] <=> Cadmium [periplasm]
   Genes: WP_090388605.1 or WP_090391993.1

11. L-Cysteinylglycine transport via diffusion (extracellular to periplasm) (CGLYtex)
   Cys-Gly [extracellular space] <=> Cys-Gly [periplasm]

12. Cellobiose transport transport via diffusion extracellular to periplasm (CLBtex)
   Cellobiose [extracellular space] <=> Cellobiose [periplasm]
   Genes: WP_090389636.1

13. Cellobiose transport via permease (CLBtpp)
   Cellobiose [periplasm] => Cellobiose [cytosol]

14. Chloride (Cl-1) transport via diffusion (extracellular to periplasm) (CLtex)
   Chloride [extracellular space] <=> Chloride [periplasm]
   Genes: WP_090388605.1 or WP_090391993.1

15. CO2 transport via diffusion (extracellular to periplasm) (CO2tex)
   CO2 [extracellular space] <=> CO2 [periplasm]
   Genes: WP_090388605.1 or WP_090391993.1

16. Cobalt (Co+2) transport via diffusion (extracellular to periplasm) (COBALT2tex)
   Co2+ [extracellular space] <=> Co2+ [periplasm]
   Genes: WP_090388605.1 or WP_090391993.1

17. Copper (Cu+2) transport via diffusion (extracellular to periplasm) (CU2tex)
   Cu2+ [extracellular space] <=> Cu2+ [periplasm]
   Genes: WP_090388605.1 or WP_090391993.1

18. Copper (Cu+1) transport via diffusion (extracellular to periplasm) (CUtex)
   Cu+ [extracellular space] <=> Cu+ [periplasm]
   Genes: WP_090388605.1 or WP_090391993.1

19. D-arabinose transport via diffusion (extracellular to periplasm) (DARBtex)
   D Arabinose [extracellular space] <=> D Arabinose [periplasm]
   Genes: WP_090389636.1

20. Deoxyguanosine transport via diffusion (extracellular to periplasm) (DGSNtex)
   Deoxyguanosine [extracellular space] <=> Deoxyguanosine [periplasm]

21. Deoxyinosine transport via diffusion (extracellular to periplasm) (DINStex)
   Deoxyinosine [extracellular space] <=> Deoxyinosine [periplasm]

22. Ethanol transport via diffusion (extracellular to periplasm) (ETOHtex)
   Ethanol [extracellular space] <=> Ethanol [periplasm]
   Genes: WP_090388605.1 or WP_090391993.1

23. Iron (II) transport via diffusion (extracellular to periplasm) (FE2tex)
   Fe2+ [extracellular space] <=> Fe2+ [periplasm]
   Genes: WP_090388605.1 or WP_090391993.1

24. Iron (III) transport via diffusion (extracellular to periplasm) (FE3tex)
   Fe3+ [extracellular space] <=> Fe3+ [periplasm]
   Genes: WP_090388605.1 or WP_090391993.1

25. Formate transport via diffusion (extracellular to periplasm) (FORtex)
   Formate [extracellular space] <=> Formate [periplasm]
   Genes: WP_090388605.1 or WP_090391993.1

26. L-fucose transport via diffusion (extracellular to periplasm) (FUCtex)
   L-Fucose [extracellular space] <=> L-Fucose [periplasm]

27. Fumarate transport via diffusion (extracellular to periplasm) (FUMtex)
   Fumarate [extracellular space] <=> Fumarate [periplasm]

28. D-glucose 1-phosphate transport via diffusion (G1Ptex)
   D-Glucose 1-phosphate [extracellular space] <=> D-Glucose 1-phosphate [periplasm]

29. D-galactose 1-phosphate transport via diffusion (extracellular to periplasm) (GAL1Ptex)
   Alpha-D-Galactose 1-phosphate [extracellular space] <=> Alpha-D-Galactose 1-phosphate [periplasm]

30. L-galactonate transport via diffusion (extracellular to periplasm) (GALCTNLtex)
   L-Galactonate [extracellular space] <=> L-Galactonate [periplasm]

31. D-galactonate transport via diffusion (extracellular to periplasm) (GALCTNtex)
   D-Galactonate [extracellular space] <=> D-Galactonate [periplasm]

32. D-galactose transport via diffusion (extracellular to periplasm) (GALtex)
   D-Galactose [extracellular space] <=> D-Galactose [periplasm]

33. D-galacturonate transport via diffusion (extracellular to periplasm) (GALURtex)
   D-Galacturonate [extracellular space] <=> D-Galacturonate [periplasm]
   Genes: WP_090388605.1 or WP_090391993.1

34. D-glucuronat transport via diffusion (extracellular to periplasm) (GLCURtex)
   D-Glucuronate [extracellular space] <=> D-Glucuronate [periplasm]
   Genes: WP_090388605.1 or WP_090391993.1

35. Glycerol transport via diffusion (extracellular to periplasm) (GLYCtex)
   Glycerol [extracellular space] <=> Glycerol [periplasm]
   Genes: WP_090388605.1 or WP_090391993.1

36. Guanosine transport via diffusion (extracellular to periplasm) (GSNtex)
   Guanosine [extracellular space] <=> Guanosine [periplasm]

37. Glutathione transport via diffusion (extracellular to periplasm) (GTHRDtex)
   Reduced glutathione [extracellular space] <=> Reduced glutathione [periplasm]

38. H2O transport via diffusion (extracellular to periplasm) (H2Otex)
   H2O [extracellular space] <=> H2O [periplasm]
   Genes: WP_090388605.1 or WP_090389992.1 or WP_090390397.1 or WP_090391993.1 (can also be spontaneous)

39. H2s transport via diffusion (extracellular to periplasm) (H2Stex)
   Hydrogen sulfide [extracellular space] <=> Hydrogen sulfide [periplasm]

40. Hydrogen transport via diffusion (extracellular to periplasm) (H2tex)
   H2 [extracellular space] <=> H2 [periplasm]
   Genes: WP_090388605.1 or WP_090391993.1

41. Mercury (Hg+2) transport via diffusion (extracellular to periplasm) (HG2tex)
   Hg2+ [extracellular space] <=> Hg2+ [periplasm]

42. Proton transport via diffusion (extracellular to periplasm) (Htex)
   H+ [extracellular space] <=> H+ [periplasm]
   Genes: WP_090388605.1 or WP_090391993.1

43. Hypoxanthine transport via diffusion (extracellular to periplasm) (HYXNtex)
   Hypoxanthine [extracellular space] <=> Hypoxanthine [periplasm]
   Genes: WP_090388605.1 or WP_090391993.1

44. L-idonate transport via diffusion (extracellular to periplasm) (IDONtex)
   L-Idonate [extracellular space] <=> L-Idonate [periplasm]

45. L-isoleucine transport via diffusion (extracellular to periplasm) (ILEtex)
   L-Isoleucine [extracellular space] <=> L-Isoleucine [periplasm]
   Genes: WP_090388605.1 or WP_090391993.1

46. Indole transport via diffusion (extracellular to periplasm) (INDOLEtex)
   Indole [extracellular space] <=> Indole [periplasm]

47. Inositol transport via diffusion (extracellular to periplasm) (INSTtex)
   Myo-Inositol [extracellular space] <=> Myo-Inositol [periplasm]

48. Potassium transport via diffusion (extracellular to periplasm) (Ktex)
   Potassium [extracellular space] <=> Potassium [periplasm]
   Genes: WP_090388605.1 or WP_090391993.1

49. L-leucine transport via diffusion (extracellular to periplasm) (LEUtex)
   L-Leucine [extracellular space] <=> L-Leucine [periplasm]
   Genes: WP_090388605.1 or WP_090391993.1

50. L-Lyxose transport via diffusion (extracellular to periplasm) (LYXtex)
   L-Lyxose [extracellular space] <=> L-Lyxose [periplasm]

51. D-Malate transport via diffusion (extracellular to periplasm) (MALDtex)
   D-Malate [extracellular space] <=> D-Malate [periplasm]

52. Melibiose transport via diffusion (extracellular to periplasm) (MELIBtex)
   Melibiose [extracellular space] <=> Melibiose [periplasm]

53. Methanol transport via diffusion (extracellular to periplasm) (MEOHtex)
   Methanol [extracellular space] <=> Methanol [periplasm]
   Genes: WP_090388605.1 or WP_090391993.1

54. Magnesium (Mg+2) transport via diffusion (extracellular to periplasm) (MG2tex)
   Magnesium [extracellular space] <=> Magnesium [periplasm]
   Genes: WP_090388605.1 or WP_090391993.1

55. Manganese (Mn+2) transport via diffusion (extracellular to periplasm) (MNtex)
   Mn2+ [extracellular space] <=> Mn2+ [periplasm]
   Genes: WP_090388605.1 or WP_090391993.1

56. Nitrious oxide transport via diffusion (extracellular to periplasm) (N2Otex)
   Nitrous oxide [extracellular space] <=> Nitrous oxide [periplasm]

57. Sodium transport via diffusion (extracellular to periplasm) (NAtex)
   Sodium [extracellular space] <=> Sodium [periplasm]
   Genes: WP_090388605.1 or WP_090391993.1

58. Ammonia transport via diffusion (extracellular to periplasm) (NH4tex)
   Ammonium [extracellular space] <=> Ammonium [periplasm]
   Genes: WP_090388605.1 or WP_090391993.1 (can also be spontaneous)

59. Nickel transport via diffusion (extracellular to periplasm) (NI2tex)
   Nickel [extracellular space] <=> Nickel [periplasm]
   Genes: WP_090388605.1 or WP_090391993.1

60. Nitrite transport via diffusion (extracellular to periplasm) (NO2tex)
   Nitrite [extracellular space] <=> Nitrite [periplasm]
   Genes: WP_090388605.1 or WP_090391993.1

61. Nitrate transport via diffusion (extracellular to periplasm) (NO3tex)
   Nitrate [extracellular space] <=> Nitrate [periplasm]
   Genes: WP_090388605.1 or WP_090391993.1

62. Oxaloacetate transport via diffusion extracellular to periplasm (OAAtex), EC 5.3.2.2
   Oxaloacetate [extracellular space] <=> Oxaloacetate [periplasm]

63. Orotate transport via diffusion (extracellular to periplasm) (OROTtex)
   Orotate [extracellular space] <=> Orotate [periplasm]

64. Phosphate transport via diffusion (extracellular to periplasm) (PItex)
   Phosphate [extracellular space] <=> Phosphate [periplasm]
   Genes: WP_090388605.1 or WP_090391993.1

65. Propionate transport via diffusion (PPAtex)
   Propionate (n-C3:0) [extracellular space] <=> Propionate (n-C3:0) [periplasm]
   Genes: WP_090388605.1 or WP_090391993.1

66. Pyruvate transport via diffusion (extracellular to periplasm) (PYRtex)
   Pyruvate [extracellular space] <=> Pyruvate [periplasm]
   Genes: WP_090388605.1 or WP_090391993.1

67. Raffinose transport transport via diffusion extracellular to periplasm (RAFFtex)
   Raffinose [extracellular space] <=> Raffinose [periplasm]
   Genes: WP_090389636.1

68. L-rhamnose transport via diffusion (extracellular to periplasm) (RMNtex)
   L-Rhamnose [extracellular space] <=> L-Rhamnose [periplasm]

69. Shikimate transport via diffusion (extracellular to periplasm) (SKMtex)
   Shikimate [extracellular space] <=> Shikimate [periplasm]

70. Sulfite transport via diffusion (extracellular to periplasm) (SO3tex)
   Sulfite [extracellular space] <=> Sulfite [periplasm]
   Genes: WP_090388605.1 or WP_090391993.1

71. Sulfate transport via diffusion (extracellular to periplasm) (SO4tex)
   Sulfate [extracellular space] <=> Sulfate [periplasm]
   Genes: WP_090388605.1 or WP_090391993.1

72. D-tartrate transport via diffusion (extracellular to periplasm) (TARTRDtex)
   D-tartrate [extracellular space] <=> D-tartrate [periplasm]

73. Thiosulfate transport via diffusion (extracellular to periplasm) (TSULtex)
   Thiosulfate [extracellular space] <=> Thiosulfate [periplasm]
   Genes: WP_090388605.1 or WP_090391993.1

74. Urea transport via diffusion (extracellular to periplasm) (UREAtex)
   Urea [extracellular space] <=> Urea [periplasm]
   Genes: WP_090391262.1

75. L-valine transport via diffusion (extracellular to periplasm) (VALtex)
   L-Valine [extracellular space] <=> L-Valine [periplasm]
   Genes: WP_090388605.1 or WP_090391993.1

76. D-xylose transport via diffusion (extracellular to periplasm) (XYLtex)
   D-Xylose [extracellular space] <=> D-Xylose [periplasm]

77. Zinc (Zn+2) transport via diffusion (extracellular to periplasm) (Zn2tex)
   Zinc [extracellular space] <=> Zinc [periplasm]
   Genes: WP_090388605.1 or WP_090391993.1